RHOBTB GTPase Cycle

Organism: Danio rerio
Source: Reactome R-DRE-9706574

Inferred computationally, by protein orthology, from the curated human pathway; names of forms and residue numbers follow that pathway's proteins.

PMID: 27314390

Parent pathway: RHO GTPase cycle
Contains the pathways:
- RHOBTB1 GTPase cycle

Genes (sub-pathways included) (17): cct2, cct7, cops2, cops4, cpsf6, cul3b, myo6a, rbbp6, rhobtb1, rnf20, rock2a, spen, srrm1, stk38a, tra2b, txnl1, viml